Organism: Amnibacterium setariae. Proteins placed by automatic annotation (unreviewed entries).

Sub-pathway: 1-deoxy-D-xylulose 5-phosphate from D-glyceraldehyde 3-phosphate and pyruvate
Step 1 of 1: 1-deoxy-D-xylulose-5-phosphate synthase (EC 2.2.1.7). Genes: dxs (D1781_11330, A0A3A1TV22)
  D-glyceraldehyde 3-phosphate + pyruvate + H(+) = 1-deoxy-D-xylulose 5-phosphate + CO2 [RHEA:12605]

Pathway: 1-deoxy-D-xylulose 5-phosphate biosynthesis (metabolic intermediate biosynthesis) in Amnibacterium setariae.
